Organism: Bifidobacterium tsurumiense. Proteins placed by automatic annotation (unreviewed entries).

Member: D-alanine--D-alanine ligase (EC 6.3.2.4). Genes: ddl (BITS_1828, A0A087ED80), ddl (BITS_0582, A0A087EKE5)
  2 D-alanine + ATP = D-alanyl-D-alanine + ADP + phosphate + H(+) [RHEA:11224]
Member: UDP-N-acetylmuramate dehydrogenase (EC 1.3.1.98). Genes: murB (BITS_0094, A0A087ECD0)
  UDP-N-acetyl-alpha-D-muramate + NADP(+) = UDP-N-acetyl-3-O-(1-carboxyvinyl)-alpha-D-glucosamine + NADPH + H(+) [RHEA:12248]
Member: glutamate racemase (EC 5.1.1.3). Genes: murI (BITS_0400, A0A087EJY5)
  L-glutamate = D-glutamate [RHEA:12813]
Member: UDP-N-acetylmuramoyl-L-alanine--D-glutamate ligase (EC 6.3.2.9). Genes: murD (BITS_0343, A0A087EJT0)
  UDP-N-acetyl-alpha-D-muramoyl-L-alanine + D-glutamate + ATP = UDP-N-acetyl-alpha-D-muramoyl-L-alanyl-D-glutamate + ADP + phosphate + H(+) [RHEA:16429]
Member: UDP-N-acetylglucosamine 1-carboxyvinyltransferase (EC 2.5.1.7). Genes: murA (BITS_0585, A0A087EKE8)
  phosphoenolpyruvate + UDP-N-acetyl-alpha-D-glucosamine = UDP-N-acetyl-3-O-(1-carboxyvinyl)-alpha-D-glucosamine + phosphate [RHEA:18681]
Member: UDP-N-acetylmuramate--L-alanine ligase (EC 6.3.2.8). Genes: murC (BITS_0340, A0A087EJS7)
  UDP-N-acetyl-alpha-D-muramate + L-alanine + ATP = UDP-N-acetyl-alpha-D-muramoyl-L-alanine + ADP + phosphate + H(+) [RHEA:23372]
Member: UDP-N-acetylmuramoyl-tripeptide--D-alanyl-D-alanine ligase (EC 6.3.2.10). Genes: murF (BITS_0345, A0A087EJT2)
  D-alanyl-D-alanine + UDP-N-acetyl-alpha-D-muramoyl-L-alanyl-gamma-D-glutamyl-meso-2,6-diaminopimelate + ATP = UDP-N-acetyl-alpha-D-muramoyl-L-alanyl-gamma-D-glutamyl-meso-2,6-diaminopimeloyl-D-alanyl-D-alanine + ADP + phosphate + H(+) [RHEA:28374]
Member: phospho-N-acetylmuramoyl-pentapeptide-transferase (EC 2.7.8.13). Genes: mraY (BITS_0344, A0A087EJT1)
  UDP-N-acetyl-alpha-D-muramoyl-L-alanyl-gamma-D-glutamyl-meso-2,6-diaminopimeloyl-D-alanyl-D-alanine + di-trans,octa-cis-undecaprenyl phosphate = di-trans,octa-cis-undecaprenyl diphospho-N-acetyl-alpha-D-muramoyl-L-alanyl-D-glutamyl-meso-2,6-diaminopimeloyl-D-alanyl-D-alanine + UMP [RHEA:28386]
Member: undecaprenyldiphospho-muramoylpentapeptide beta-N-acetylglucosaminyltransferase (EC 2.4.1.227). Genes: murG (BITS_0341, A0A087EJS8)
  di-trans,octa-cis-undecaprenyl diphospho-N-acetyl-alpha-D-muramoyl-L-alanyl-D-glutamyl-meso-2,6-diaminopimeloyl-D-alanyl-D-alanine + UDP-N-acetyl-alpha-D-glucosamine = di-trans,octa-cis-undecaprenyl diphospho-[N-acetyl-alpha-D-glucosaminyl-(1->4)]-N-acetyl-alpha-D-muramoyl-L-alanyl-D-glutamyl-meso-2,6-diaminopimeloyl-D-alanyl-D-alanine + UDP + H(+) [RHEA:31227]
Member: lipid II isoglutaminyl synthase (glutamine-hydrolyzing) (EC 6.3.5.13); glutaminase (EC 3.5.1.2). Genes: gatD (BITS_1365, A0A087E919)
  beta-D-GlcNAc-(1->4)-Mur2Ac(oyl-L-Ala-gamma-D-Glu-L-Lys-D-Ala-D-Ala)-di-trans,octa-cis-undecaprenyl diphosphate + L-glutamine + ATP + H2O = beta-D-GlcNAc-(1->4)-Mur2Ac(oyl-L-Ala-D-isoglutaminyl-L-Lys-D-Ala-D-Ala)-di-trans,octa-cis-undecaprenyl diphosphate + L-glutamate + ADP + phosphate + H(+) [RHEA:57928]
  L-glutamine + H2O = L-glutamate + NH4(+) [RHEA:15889]
Member: lipid II isoglutaminyl synthase (glutamine-hydrolyzing) (EC 6.3.5.13). Genes: murT (BITS_1364, A0A087E918)
  beta-D-GlcNAc-(1->4)-Mur2Ac(oyl-L-Ala-gamma-D-Glu-L-Lys-D-Ala-D-Ala)-di-trans,octa-cis-undecaprenyl diphosphate + L-glutamine + ATP + H2O = beta-D-GlcNAc-(1->4)-Mur2Ac(oyl-L-Ala-D-isoglutaminyl-L-Lys-D-Ala-D-Ala)-di-trans,octa-cis-undecaprenyl diphosphate + L-glutamate + ADP + phosphate + H(+) [RHEA:57928]
  beta-D-GlcNAc-(1->4)-Mur2Ac(oyl-L-Ala-gamma-D-Glu-L-Lys-D-Ala-D-Ala)-di-trans,octa-cis-undecaprenyl diphosphate + ATP = beta-D-GlcNAc-(1->4)-Mur2Ac(oyl-L-Ala-gamma-D-O-P-Glu-L-Lys-D-Ala-D-Ala)-di-trans,octa-cis-undecaprenyl diphosphate + ADP [RHEA:59488]
  beta-D-GlcNAc-(1->4)-Mur2Ac(oyl-L-Ala-gamma-D-O-P-Glu-L-Lys-D-Ala-D-Ala)-di-trans,octa-cis-undecaprenyl diphosphate + NH4(+) = beta-D-GlcNAc-(1->4)-Mur2Ac(oyl-L-Ala-D-isoglutaminyl-L-Lys-D-Ala-D-Ala)-di-trans,octa-cis-undecaprenyl diphosphate + phosphate + H(+) [RHEA:57932]
Other members. Genes: BITS_0494 (A0A087EK66)

Pathway: peptidoglycan biosynthesis (cell wall biogenesis) in Bifidobacterium tsurumiense.
